MapMan bin: RNA processing > RNA modification > mRNA methylation > adenosine N6-methylation > adenosine N6-methyltransferase complex > component MTA
Species: Cucumis sativus
Database: MapMan bin assignment (MapMan store resource 536)
Identifier: 16.2.5.1.1.1
Parent bin: RNA processing > RNA modification > mRNA methylation > adenosine N6-methylation > adenosine N6-methyltransferase complex

Genes assigned to this bin (1):
- csav3_3g000940
